L-arginine biosynthesis in Natronincola ferrireducens

Class: Amino-acid biosynthesis. Proteins placed by automatic annotation (unreviewed entries).

Sub-pathway: N(2)-acetyl-L-ornithine from L-glutamate
Step 1 of 4: amino-acid N-acetyltransferase (EC 2.3.1.1); glutamate N-acetyltransferase (EC 2.3.1.35). Genes: argJ (SAMN05660472_00658, A0A1G8YV78)
  L-glutamate + acetyl-CoA = N-acetyl-L-glutamate + CoA + H(+) [RHEA:24292]
  N(2)-acetyl-L-ornithine + L-glutamate = N-acetyl-L-glutamate + L-ornithine [RHEA:15349]
Step 2 of 4: acetylglutamate kinase (EC 2.7.2.8). Genes: argB (SAMN05660472_00659, A0A1G8YVP4)
  N-acetyl-L-glutamate + ATP = N-acetyl-L-glutamyl 5-phosphate + ADP [RHEA:14629]
Step 3 of 4: N-acetyl-gamma-glutamyl-phosphate reductase (EC 1.2.1.38). Genes: argC (SAMN05660472_00657, A0A1G8YV47)
  N-acetyl-L-glutamate 5-semialdehyde + phosphate + NADP(+) = N-acetyl-L-glutamyl 5-phosphate + NADPH + H(+) [RHEA:21588]
Step 4 of 4: acetylornithine transaminase (EC 2.6.1.11). Genes: argD (SAMN05660472_00660, A0A1G8YVG5)
  N(2)-acetyl-L-ornithine + 2-oxoglutarate = N-acetyl-L-glutamate 5-semialdehyde + L-glutamate [RHEA:18049]

Sub-pathway: carbamoyl phosphate from bicarbonate
Step 1 of 1: carbamoyl-phosphate synthase (glutamine-hydrolyzing) (EC 6.3.5.5). Genes: carA (SAMN05660472_02303, A0A1G9G0D9)
  hydrogencarbonate + L-glutamine + 2 ATP + H2O = carbamoyl phosphate + L-glutamate + 2 ADP + phosphate + 2 H(+) [RHEA:18633]
  L-glutamine + H2O = L-glutamate + NH4(+) [RHEA:15889]
Step 1 of 1: carbamoyl-phosphate synthase (glutamine-hydrolyzing) (EC 6.3.5.5); carbamoyl-phosphate synthase (ammonia) (EC 6.3.4.16). Genes: carB (SAMN05660472_02304, A0A1G9FZS3)
  hydrogencarbonate + L-glutamine + 2 ATP + H2O = carbamoyl phosphate + L-glutamate + 2 ADP + phosphate + 2 H(+) [RHEA:18633]
  hydrogencarbonate + NH4(+) + 2 ATP = carbamoyl phosphate + 2 ADP + phosphate + 2 H(+) [RHEA:18029]

Sub-pathway: L-arginine from L-ornithine and carbamoyl phosphate
Step 2 of 3: argininosuccinate synthase (EC 6.3.4.5). Genes: argG (SAMN05660472_02997, A0A1G9J293)
  L-citrulline + L-aspartate + ATP = 2-(N(omega)-L-arginino)succinate + AMP + diphosphate + H(+) [RHEA:10932]
Step 3 of 3: argininosuccinate lyase (EC 4.3.2.1). Genes: argH (SAMN05660472_02103, A0A1G9F717)
  2-(N(omega)-L-arginino)succinate = fumarate + L-arginine [RHEA:24020]

Not placed at a step:
Other members. Genes: argR (SAMN05660472_01457, A0A1G9CGH1)
